Riboflavin metabolism in unclassified Blautia (metagenomic species pangenome msp_1041)
Subsystem of Gut microbiome atlas model msp_1041, a genome-scale metabolic model of unclassified Blautia (metagenomic species pangenome msp_1041). It holds 5 reactions.
The model file names no subsystems; reactions are grouped by the subsystem or pathway that their identifiers have in BiGG, VMH, KEGG or MetaCyc, so a group may be only a fragment of its pathway.

reaction | equation | compartment | EC | gene rule | PMID
pyrimidine phosphatase | H2O + 5-Amino-6--5-phosphoribitylaminouracil → Phosphate + H+ + 4--1-D-Ribitylamino-5-aminouracil | cytosol | 3.1.3.- | - | -
FAD nucleotidohydrolase | AMP + FMN → H2O + FAD | cytosol | 3.6.1.9, 3.6.1.18 | - | -
ATP:FMN adenylyltransferase | ATP + FMN → PPi + FAD | cytosol | 2.7.7.2 | - | -
Riboflavin-5-phosphate phosphohydrolase (acid optimum) | H2O + FMN → Phosphate + H+ + Riboflavin | cytosol | 3.1.3.2 | - | -
ATP:riboflavin 5'-phosphotransferase | ATP + Riboflavin → ADP + FMN | cytosol | 2.7.1.26 | - | -